Galactose metabolism in Acetobacterium woodii DSM 1030
Subsystem of EMBL GEMs Acetobacterium woodii DSM 1030, a genome-scale metabolic model of Acetobacterium woodii DSM 1030. It holds 3 reactions.
The model file names no subsystems; reactions are grouped by the subsystem or pathway that their identifiers have in BiGG, VMH, KEGG or MetaCyc, so a group may be only a fragment of its pathway.

1. Galactose 1 phosphate uridylyltransferase, EC 2.7.7.64
   Alpha-D-Galactose 1-phosphate + H+ + UTP <=> Diphosphate + UDPgalactose  (cytosol)

2. Beta-glucuronidase (tryptophanyl)
   H2O + Tryptophanyl-beta-D-glucuronide => D-Glucuronate + H+ + L-Tryptophan  (cytosol)

3. Glucuronosyltransferase (tryptophanyl)
   L-Tryptophan + UDP-D-glucuronate <=> UDP + Tryptophanyl-beta-D-glucuronide  (cytosol)